EMBL GEMs Leptonema illini DSM 21528: Lipopolysaccharide Biosynthesis / Recycling
Organism: Leptonema illini DSM 21528
54 reactions and 23 genes.
The model file names no subsystems; reactions are grouped by the subsystem or pathway that their identifiers have in BiGG, VMH, KEGG or MetaCyc, so a group may be only a fragment of its pathway.

1. 3-deoxy -D-manno-octulosonic -acid 8-phosphate synthase (KDOPS), EC 2.5.1.55
   D-Arabinose 5-phosphate + H2O + Phosphoenolpyruvate -> 3-Deoxy-D-manno-octulosonate 8-phosphate + Phosphate  (cytosol)
   Genes: WP_002771927.1

2. 3-deoxy-manno-octulosonate-8-phosphatase (KDOPP), EC 3.1.3.45
   H2O + 3-Deoxy-D-manno-octulosonate 8-phosphate -> 3-Deoxy-D-manno-2-octulosonate + Phosphate  (cytosol)

3. 3-deoxy-manno-octulosonate cytidylyltransferase (KDOCT2), EC 2.7.7.38
   CTP + 3-Deoxy-D-manno-2-octulosonate -> CMP-3-deoxy-D-manno-octulosonate + Diphosphate  (cytosol)
   Genes: WP_002774301.1

4. 3-deoxy-D-manno-octulosonic acid transferase (MOAT), EC 2.4.99.12
   CMP-3-deoxy-D-manno-octulosonate + 2,3,2'3'-Tetrakis(beta-hydroxymyristoyl)-D-glucosaminyl-1,6-beta-D-glucosamine 1,4'-bisphosphate -> CMP + H+ + KDO-lipid IV(A)  (cytosol)

5. 3-deoxy-D-manno-octulosonic acid transferase (MOAT2), EC 2.4.99.13
   CMP-3-deoxy-D-manno-octulosonate + KDO-lipid IV(A) -> CMP + H+ + KDO(2)-lipid IV(A)  (cytosol)

6. Endotoxin Synthesis (lauroyl transferase) (EDTXS1), EC 2.3.1.241
   Dodecanoyl-ACP (n-C12:0ACP) + KDO(2)-lipid IV(A) -> Acyl carrier protein + KDO(2)-lipid IV(A) with laurate  (cytosol)
   Genes: WP_002771066.1

7. UDP-N-acetylglucosamine acyltransferase (UAGAAT), EC 2.3.1.129
   (R)-3-Hydroxytetradecanoyl-[acyl-carrier protein] + UDP-N-acetyl-D-glucosamine <-> Acyl carrier protein + UDP-3-O-(3-hydroxytetradecanoyl)-N-acetylglucosamine  (cytosol)
   Genes: WP_002773244.1

8. UDP-2-N-acetylglucose-2,3-diamine acyltransferase (UAGAATN)
   (R)-3-Hydroxytetradecanoyl-[acyl-carrier protein] + UDP-2-N-acetylglucose-2,3-diamine <-> Acyl carrier protein + H+ + UDP-3-N-(3-hydroxytetradecanoyl)-2-N-acetylglucosediamine  (cytosol)
   Genes: WP_002773244.1

9. UDP-3-N-2-N-acetylglucosediamine deacetylase (UHGADAN)
   H2O + UDP-3-N-(3-hydroxytetradecanoyl)-2-N-acetylglucosediamine -> Acetate + UDP-3-N-(3-hydroxytetradecanoyl)-glucose-2,3-diamine  (cytosol)

10. UDP-3-N-(3-hydroxymyristoyl)glucosediamine 2-N-acyltransferase (U23GAATN)
   (R)-3-Hydroxytetradecanoyl-[acyl-carrier protein] + UDP-3-N-(3-hydroxytetradecanoyl)-glucose-2,3-diamine -> Acyl carrier protein + H+ + UDP-2,3-bis(3-hydroxytetradecanoyl)glucosediamine  (cytosol)
   Genes: WP_002774243.1

11. Lipid A disaccaride synthase (glucosediaminyl) (LPADSSN)
   2,3-Bis(3-hydroxytetradecanoyl)-beta-D-glucosediamine 1-phosphate + UDP-2,3-bis(3-hydroxytetradecanoyl)glucosediamine -> H+ + UDP + Lipid A Disaccharide (glucosediaminyl)  (cytosol)
   Genes: WP_078123432.1

12. Tetraacyldisaccharide 4'kinase (glucosediaminyl) (TDSKN)
   ATP + Lipid A Disaccharide (glucosediaminyl) -> ADP + H+ + 2,3,2'3'-Tetrakis(beta-hydroxymyristoyl)-D-glucosaminyl-1,6-beta-D-glucosediaminyl 1,4'-bisphosphate  (cytosol)
   Genes: WP_002769820.1

13. 3-deoxy-D-manno-octulosonic acid transferase (glucosediaminyl) (MOATN)
   CMP-3-deoxy-D-manno-octulosonate + 2,3,2'3'-Tetrakis(beta-hydroxymyristoyl)-D-glucosaminyl-1,6-beta-D-glucosediaminyl 1,4'-bisphosphate -> CMP + H+ + KDO-lipid IV(A) (glucosediaminyl)  (cytosol)

14. 3-deoxy-D-manno-octulosonic acid transferase (glucosediaminyl) (MOAT2N)
   CMP-3-deoxy-D-manno-octulosonate + KDO-lipid IV(A) (glucosediaminyl) -> CMP + H+ + KDO(2)-lipid IV(A) (glucosediaminyl)  (cytosol)

15. Endotoxin Synthesis (lauroyl transferase) (glucosediaminyl) (EDTXS1N)
   Dodecanoyl-ACP (n-C12:0ACP) + KDO(2)-lipid IV(A) (glucosediaminyl) -> Acyl carrier protein + KDO(2)-lipid IV(A) with laurate (glucosediaminyl)  (cytosol)

16. Endotoxin Synthesis (myristoyl transferase) (glucosediaminyl) (EDTXS2N)
   Myristoyl-ACP (n-C14:0ACP) + KDO(2)-lipid IV(A) with laurate (glucosediaminyl) -> Acyl carrier protein + KDO(2)-lipid (A) (glucosediaminyl)  (cytosol)

17. Heptosyltransferase I (LPS core synthesis) (glucosediaminyl) (HEPT1N)
   ADP-L-glycero-D-manno-heptose + KDO(2)-lipid (A) (glucosediaminyl) -> ADP + H+ + Heptosyl-kdo2-lipidA (glucosediaminyl)  (cytosol)

18. Heptosyltransferase II (LPS core synthesis) (glucosediaminyl) (HEPT2N)
   ADP-L-glycero-D-manno-heptose + Heptosyl-kdo2-lipidA (glucosediaminyl) -> ADP + H+ + Heptosyl-heptosyl-kdo2-lipidA (glucosediaminyl)  (cytosol)
   Genes: WP_002772366.1

19. Glucosyltransferase (LPS core synthesis) (glucosediamine) (glucosyl-(1->4Hep1)-heptosyl-(1->3)-heptosyl-(1->5)-kdo2-lipidA) (GLCTR4N)
   UDPglucose + Heptosyl-heptosyl-kdo2-lipidA (glucosediaminyl) -> H+ + UDP + Glucosyl-heptosyl-heptosyl-kdo2-lipidA (glucosediamine)  (cytosol)
   Genes: WP_002770000.1

20. Heptosyltransferase (LPS core synthesis) (glucosediamine) (heptosyl-(1->3Hep2)-glucosyl-(1->4Hep1)-heptosyl-(1->3)-heptosyl-(1->5)-kdo2-lipidA) (HEPT5N)
   ADP-L-glycero-D-manno-heptose + Glucosyl-heptosyl-heptosyl-kdo2-lipidA (glucosediamine) -> ADP + H+ + Heptosyl-glucosyl-heptosyl-heptosyl-kdo2-lipidA (glucosediamine)  (cytosol)

21. Geobacter metallireucens modelified lipid A transport via ABC system (periplasm) (GM2LIPAabcpp)
   ATP [cytosol] + H2O [cytosol] + Heptosyl-glucosyl-heptosyl-heptosyl-kdo2-lipidA (glucosediamine) [cytosol] -> ADP [cytosol] + H+ [cytosol] + Phosphate [cytosol] + Heptosyl-glucosyl-heptosyl-heptosyl-kdo2-lipidA (glucosediamine) [periplasm]
   Genes: WP_002772235.1

22. 4-amino-4-deoxy-L-arabinotransferase (LPS lipid A modification, periplasmic face of membrane)) (LA4NTGM2pp)
   Undecaprenyl phosphate-4-amino-4-deoxy-L-arabinose + Heptosyl-glucosyl-heptosyl-heptosyl-kdo2-lipidA (glucosediamine) -> Undecaprenyl phosphate + 4-Amino-4-deoxy-L-arabinose modified core oligosaccharide lipid A (G. metallireducens, variant 2)  (periplasm)
   Genes: WP_002768964.1

23. G. metallireducens core lipid A transport via ABC system (periplasm to extracellular) (GM2LIPAabctex)
   ATP [cytosol] + H2O [cytosol] + 4-Amino-4-deoxy-L-arabinose modified core oligosaccharide lipid A (G. metallireducens, variant 2) [periplasm] -> ADP [cytosol] + H+ [cytosol] + Phosphate [cytosol] + 4-Amino-4-deoxy-L-arabinose modified core oligosaccharide lipid A (G. metallireducens, variant 2) [extracellular space]

24. Undecaprenyl phosphate transport (cytoplasm to periplasm) (UDCPPtppi)
   Undecaprenyl phosphate [periplasm] -> Undecaprenyl phosphate [cytosol]

25. UDP-N-2,N-3-di-(3-hydroxyacyl)glucosediamine pyrophosphatase (USHDN)
   H2O + UDP-2,3-bis(3-hydroxytetradecanoyl)glucosediamine -> 2 H+ + UMP + 2,3-Bis(3-hydroxytetradecanoyl)-beta-D-glucosediamine 1-phosphate  (cytosol)

26. UDP-3-O-acetylglucosamine deacetylase (UHGADA), EC 3.5.1.108
   H2O + UDP-3-O-(3-hydroxytetradecanoyl)-N-acetylglucosamine -> Acetate + UDP-3-O-(3-hydroxytetradecanoyl)-D-glucosamine  (cytosol)
   Genes: WP_002775188.1

27. UDP-3-O-(3-hydroxymyristoyl)glucosamine acyltransferase (U23GAAT), EC 2.3.1.191
   (R)-3-Hydroxytetradecanoyl-[acyl-carrier protein] + UDP-3-O-(3-hydroxytetradecanoyl)-D-glucosamine -> Acyl carrier protein + H+ + UDP-2,3-bis(3-hydroxytetradecanoyl)glucosamine  (cytosol)
   Genes: WP_002774243.1

28. Lipid A disaccaride synthase (LPADSS), EC 2.4.1.182
   2,3-Bis(3-hydroxytetradecanoyl)-beta-D-glucosaminyl 1-phosphate + UDP-2,3-bis(3-hydroxytetradecanoyl)glucosamine -> H+ + Lipid A Disaccharide + UDP  (cytosol)
   Genes: WP_078123432.1

29. Tetraacyldisaccharide 4'kinase (TDSK), EC 2.7.1.130
   ATP + Lipid A Disaccharide -> ADP + H+ + 2,3,2'3'-Tetrakis(beta-hydroxymyristoyl)-D-glucosaminyl-1,6-beta-D-glucosamine 1,4'-bisphosphate  (cytosol)
   Genes: WP_002769820.1

30. UDP-sugar hydrolase (USHD), EC 3.6.1.54
   H2O + UDP-2,3-bis(3-hydroxytetradecanoyl)glucosamine -> 2 H+ + 2,3-Bis(3-hydroxytetradecanoyl)-beta-D-glucosaminyl 1-phosphate + UMP  (cytosol)

31. Endotoxin Synthesis (myristoyl transferase) (EDTXS2), EC 2.3.1.243
   KDO(2)-lipid IV(A) with laurate + Myristoyl-ACP (n-C14:0ACP) -> Acyl carrier protein + KDO(2)-lipid (A)  (cytosol)

32. Heptosyltransferase I (LPS core synthesis) (HEPT1), EC 2.4
   ADP-L-glycero-D-manno-heptose + KDO(2)-lipid (A) -> ADP + H+ + Heptosyl-kdo2-lipidA  (cytosol)

33. Heptosyltransferase II (LPS core synthesis) (HEPT2), EC 2
   ADP-L-glycero-D-manno-heptose + Heptosyl-kdo2-lipidA -> ADP + H+ + Heptosyl-heptosyl-kdo2-lipidA  (cytosol)
   Genes: WP_002772366.1

34. Glucosyltransferase (LPS core synthesis) (glucosyl-(1->4Hep1)-heptosyl-(1->3)-heptosyl-(1->5)-kdo2-lipidA) (GLCTR4)
   Heptosyl-heptosyl-kdo2-lipidA + UDPglucose -> H+ + UDP + Glucosyl-heptosyl-heptosyl-kdo2-lipidA  (cytosol)
   Genes: WP_002770000.1

35. Heptosyltransferase (LPS core synthesis) (heptosyl-(1->3Hep2)-glucosyl-(1->4Hep1)-heptosyl-(1->3)-heptosyl-(1->5)-kdo2-lipidA) (HEPT5)
   ADP-L-glycero-D-manno-heptose + Glucosyl-heptosyl-heptosyl-kdo2-lipidA -> ADP + H+ + Heptosyl-glucosyl-heptosyl-heptosyl-kdo2-lipidA  (cytosol)

36. Geobacter metallireucens modelified lipid A transport via ABC system (periplasm) (GM1LIPAabcpp)
   ATP [cytosol] + H2O [cytosol] + Heptosyl-glucosyl-heptosyl-heptosyl-kdo2-lipidA [cytosol] -> ADP [cytosol] + H+ [cytosol] + Phosphate [cytosol] + Heptosyl-glucosyl-heptosyl-heptosyl-kdo2-lipidA [periplasm]
   Genes: WP_002772235.1

37. 4-amino-4-deoxy-L-arabinotransferase (LPS lipid A modification, periplasmic face of membrane)) (LA4NTGM1pp)
   Undecaprenyl phosphate-4-amino-4-deoxy-L-arabinose + Heptosyl-glucosyl-heptosyl-heptosyl-kdo2-lipidA -> Undecaprenyl phosphate + 4-Amino-4-deoxy-L-arabinose modified core oligosaccharide lipid A (G. metallireducens, variant 1)  (periplasm)
   Genes: WP_002768964.1

38. G. metallireducens core lipid A transport via ABC system (periplasm to extracellular) (GM1LIPAabctex)
   ATP [cytosol] + H2O [cytosol] + 4-Amino-4-deoxy-L-arabinose modified core oligosaccharide lipid A (G. metallireducens, variant 1) [periplasm] -> ADP [cytosol] + H+ [cytosol] + Phosphate [cytosol] + 4-Amino-4-deoxy-L-arabinose modified core oligosaccharide lipid A (G. metallireducens, variant 1) [extracellular space]

39. Lipid A transport via ABC system (periplasm) (LIPAabcpp)
   ATP [cytosol] + H2O [cytosol] + KDO(2)-lipid (A) [cytosol] -> ADP [cytosol] + H+ [cytosol] + Phosphate [cytosol] + KDO(2)-lipid (A) [periplasm]
   Genes: WP_002771021.1 or WP_002772235.1

40. Lipid A transport via ABC system (periplasm to extracellular) (LIPAabctex)
   ATP [cytosol] + H2O [cytosol] + KDO(2)-lipid (A) [periplasm] -> ADP [cytosol] + H+ [cytosol] + Phosphate [cytosol] + KDO(2)-lipid (A) [extracellular space]

41. Endotoxin Synthesis (palmitoleoyl ACP) (EDTXS3)
   Cis-hexadec-9-enoyl-[acyl-carrier protein] (n-C16:1) + KDO(2)-lipid IV(A) -> Acyl carrier protein + KDO(2)-lipid IV(A) with palmitoleoyl  (cytosol)
   Genes: WP_002771066.1

42. Endotoxin Synthesis (myristoyl transferase) (EDTXS4)
   KDO(2)-lipid IV(A) with palmitoleoyl + Myristoyl-ACP (n-C14:0ACP) -> Acyl carrier protein + Cold adapted KDO(2)-lipid (A)  (cytosol)

43. Lipid (cold) A transport via ABC system (periplasm) (LIPACabcpp)
   ATP [cytosol] + H2O [cytosol] + Cold adapted KDO(2)-lipid (A) [cytosol] -> ADP [cytosol] + H+ [cytosol] + Phosphate [cytosol] + Cold adapted KDO(2)-lipid (A) [periplasm]
   Genes: WP_002771021.1 or WP_002772235.1

44. Cold lipid A transport via vector (periplasm to extracellular) (CLIPAtex)
   Cold adapted KDO(2)-lipid (A) [periplasm] -> Cold adapted KDO(2)-lipid (A) [extracellular space]

45. Sedoheptulose 7-phosphate isomerase (S7PI), EC 5.3.1.28
   Sedoheptulose 7-phosphate -> D-Glycero-D-manno-heptose 7-phosphate  (cytosol)
   Genes: WP_002772863.1

46. D-glycero-D-manno-heptose 7-phosphate kinase (GMHEPK)
   ATP + D-Glycero-D-manno-heptose 7-phosphate -> ADP + D-Glycero-D-manno-heptose 1,7-bisphosphate + H+  (cytosol)
   Genes: WP_002770990.1 or WP_002770991.1 or WP_002775367.1

47. D-glycero-D-manno-heptose 1,7-bisphosphate phosphatase (GMHEPPA)
   D-Glycero-D-manno-heptose 1,7-bisphosphate + H2O -> D-Glycero-D-manno-heptose 1-phosphate + Phosphate  (cytosol)
   Genes: WP_002775004.1

48. D-glycero-D-manno-hepose 1-phosphate adenyltransferase (GMHEPAT), EC 2.7.7.70
   ATP + D-Glycero-D-manno-heptose 1-phosphate + H+ -> ADP-D-glycero-D-manno-heptose + Diphosphate  (cytosol)
   Genes: WP_002770990.1 or WP_002770991.1 or WP_002775367.1

49. ADP-D-glycero-D-manno-heptose epimerase (AGMHE), EC 5.1.3.20
   ADP-D-glycero-D-manno-heptose -> ADP-L-glycero-D-manno-heptose  (cytosol)
   Genes: WP_002773404.1

50. UDP-N-acetylglucosamine 3-dehydrogenase, NAD-dependent (UACGAMDH)
   NAD+ + UDP-N-acetyl-D-glucosamine <-> H+ + NADH + UDP-2-acetamido-2-deoxy-alpha-D-ribo-hexopyranos-3-ulose  (cytosol)
   Genes: WP_002768818.1

51. UDP-2-acetamido-2-deoxy-alpha-D-ribo-hexopyranos-3-ulose 3-aminotransferase (UACGAMOAT)
   L-Glutamate + UDP-2-acetamido-2-deoxy-alpha-D-ribo-hexopyranos-3-ulose <-> 2-Oxoglutarate + UDP-2-N-acetylglucose-2,3-diamine  (cytosol)
   Genes: WP_002772502.1

52. UDP-4''-ketopentose:UDP-4-amino-4-deoxy-L-arabinose aminotransferase (UDPKAAT), EC 2.6.1.87
   L-Glutamate + UDP-4-keto-pyranose <-> 2-Oxoglutarate + Uridine 5''-diphospho-{beta}-4-deoxy-4-amino-L-arabinose  (cytosol)
   Genes: WP_002771043.1 or WP_052608264.1

53. UDP-glucuronate C-4'' decarboxylase (UDPGDC), EC 1.1.1.305
   NAD+ + UDP-D-glucuronate -> CO2 + NADH + UDP-4-keto-pyranose  (cytosol)

54. Transport (cytoplasm to periplasm) (ULA4Ntppi)
   Undecaprenyl phosphate-4-amino-4-deoxy-L-arabinose [cytosol] -> Undecaprenyl phosphate-4-amino-4-deoxy-L-arabinose [periplasm]